Gardnerella bivia DNF00502

Carbohydrate-active enzymes of this genome, by CAZy family (locus or protein name [GenBank protein]).
Taxonomy ID: 2749049
Lineage: cellular organisms; Bacteria; Bacillati; Actinomycetota; Actinomycetes; Bifidobacteriales; Bifidobacteriaceae; Gardnerella
Glycoside Hydrolases (GH) in 20 proteins; GlycosylTransferases (GT) in 13 proteins; Carbohydrate Esterases (CE) in 1 proteins; Carbohydrate-Binding Modules (CBM) in 7 proteins

GH3 (1): HXT27_04215 [XQU27856.1]
GH13 (3): HXT27_02700 [XQU27621.1]; HXT27_02605 [XQU27606.1]; HXT27_04175 [XQU27851.1]
GH13+CBM25+CBM41+CBM41+CBM48+GH13 (1): HXT27_04180 (PulA) [XQU28326.1]
GH25 (3): HXT27_06155 [XQU28192.1]; HXT27_00275 [XQU27215.1]; HXT27_03040 [XQU28292.1]
GH29 (1): HXT27_02125 [XQU27528.1]
GH31 (1): HXT27_02635 (fragment) [XQU28284.1]
GH77 (2): HXT27_02630 (MalQ) [XQU27611.1]; HXT27_01070 (MalQ) [XQU27353.1]
GH95 (1): HXT27_02135 [XQU27530.1]
GH101 (1): HXT27_02130 [XQU27529.1]
GH112 (1): HXT27_05750 (GnpA) [XQU28120.1]
GH136 (1): HXT27_01215 [XQU27375.1]
GHnc (1): HXT27_02505 [XQU27589.1]
GT2 (5): HXT27_03085 [XQU27684.1]; HXT27_04840 [XQU28341.1]; HXT27_03045 [XQU27677.1]; HXT27_00720 [XQU27294.1]; HXT27_03070 [XQU27682.1]
GT4 (1): HXT27_03525 [XQU27748.1]
GT28 (1): HXT27_03730 (MurG) [XQU27776.1]
GT35 (1): HXT27_02375 [XQU27570.1]
GT51 (2): HXT27_00905 [XQU27321.1]; HXT27_02795 [XQU28288.1]
GT119 (2): HXT27_03725 [XQU28315.1]; HXT27_02320 [XQU27559.1]
GTnc (1): HXT27_05875 (fragment) [XQU28139.1]
CE9 (1): HXT27_02540 (NagA) [XQU27596.1]
CBM48+GH13 (3): HXT27_02625 (PulA) [XQU27610.1]; HXT27_04100 (GlgB) [XQU28324.1]; HXT27_04255 (GlgX) [XQU27863.1]
CBM50 (1): HXT27_02580 [XQU27601.1]